Glycerolipid metabolism - Mycolicibacterium holsaticum
KEGG pathway mhol00561
Organism: Mycolicibacterium holsaticum (Prokaryotes > Bacteria > Actinomycetota > Mycolicibacterium)
Genes are placed on KEGG's reference pathway by orthology. The organism may not use every step.
Only part of this genome's gene assignments is listed here.
Class: Metabolism > Lipid metabolism

Reactions
- 1,2-Diacyl-sn-glycerol => Triacylglycerol. Triacylglycerol + CoA <=> 1,2-Diacyl-sn-glycerol + Acyl-CoA (R02251, EC 2.3.1.20). Catalysed by wax synthase / diacylglycerol O-acyltransferase: K3U96_00840, K3U96_10855; diacylglycerol O-acyltransferase / trehalose O-mycolyltransferase / mycolyltransferase Ag85: K3U96_01610.
- sn-Glycerol 3-phosphate => Glycerol. sn-Glycerol 3-phosphate + H2O <=> Glycerol + Orthophosphate (R00841, EC 3.1.3.21). Catalysed by glycerol-1-phosphatase: K3U96_13285.
- Glycerol => sn-Glycerol 3-phosphate. ATP + Glycerol <=> ADP + sn-Glycerol 3-phosphate (R00847, EC 2.7.1.30). Catalysed by glycerol kinase: glpK (K3U96_02255).
- D-Glyceraldehyde <=> D-Glycerate. D-Glyceraldehyde + NAD+ + H2O <=> D-Glycerate + NADH + H+ (R01752, EC 1.2.1.3). Catalysed by aldehyde dehydrogenase (NAD+): K3U96_03750, K3U96_04635, K3U96_08130, K3U96_08185, K3U96_08690, K3U96_10285, K3U96_13005, K3U96_16570, K3U96_16820, K3U96_17815, K3U96_24795, K3U96_24940, K3U96_25205, K3U96_25380, K3U96_26020, K3U96_26455.
- D-Glycerate => 2-Phospho-D-glycerate. D-Glycerate + ATP <=> 2-Phospho-D-glycerate + ADP (R08572, EC 2.7.1.165). Catalysed by glycerate 2-kinase: K3U96_16660.
